# Purine metabolism - Helicobacter heilmannii
KEGG pathway hhm00230
Organism: Helicobacter heilmannii (Prokaryotes > Bacteria > Campylobacterota > Helicobacter)
The steps and any description are KEGG's general ones. This genome's genes are matched to them by orthology.
Class: Metabolism > Nucleotide metabolism

## Guanine ribonucleotide biosynthesis, IMP => GDP,GTP (module M00050, complete in this genome)
1. IMP => Xanthosine 5'-phosphate. IMP + NAD+ + H2O <=> Xanthosine 5'-phosphate + NADH + H+ (R01130, EC 1.1.1.205). Catalysed by IMP dehydrogenase: BN341_14730.
2. Xanthosine 5'-phosphate => GMP. ATP + Xanthosine 5'-phosphate + Ammonia <=> AMP + Diphosphate + GMP (R01230, EC 6.3.5.2). Catalysed by GMP synthase (glutamine-hydrolysing): BN341_680. Alternatively: ATP + Xanthosine 5'-phosphate + L-Glutamine + H2O <=> AMP + Diphosphate + GMP + L-Glutamate (R01231, EC 6.3.5.2). Catalysed by GMP synthase (glutamine-hydrolysing): BN341_680.
3. GMP <=> GDP. ATP + GMP <=> ADP + GDP (R00332, EC 2.7.4.8). Catalysed by guanylate kinase: BN341_3060.
4. GDP <=> GTP. ATP + GDP <=> ADP + GTP (R00330, EC 2.7.4.6). Catalysed by nucleoside-diphosphate kinase: BN341_4770.

## Adenine ribonucleotide biosynthesis, IMP => ADP,ATP (module M00049, complete in this genome)
1. IMP => N6-(1,2-Dicarboxyethyl)-AMP. GTP + IMP + L-Aspartate <=> GDP + Orthophosphate + N6-(1,2-Dicarboxyethyl)-AMP (R01135, EC 6.3.4.4). Catalysed by adenylosuccinate synthase: BN341_15550.
2. N6-(1,2-Dicarboxyethyl)-AMP => AMP. N6-(1,2-Dicarboxyethyl)-AMP <=> Fumarate + AMP (R01083, EC 4.3.2.2). Catalysed by adenylosuccinate lyase: BN341_16570.
3. AMP <=> ADP. ATP + AMP <=> 2 ADP (R00127, EC 2.7.4.3). Catalysed by adenylate kinase: BN341_80.
4. ADP <=> ATP. ATP + NDP <=> ADP + Nucleoside triphosphate (R00331, EC 2.7.4.6). Catalysed by nucleoside-diphosphate kinase: BN341_4770.

## Deoxyribonucleotide biosynthesis, ADP/GDP/CDP/UDP => dATP/dGTP/dCTP/dUTP (module M00053, complete in this genome)
1. ADP => dADP. dADP + Thioredoxin disulfide + H2O <=> Thioredoxin + ADP (R02017, EC 1.17.4.1). Catalysed by ribonucleoside-diphosphate reductase alpha chain: BN341_3610; ribonucleoside-diphosphate reductase beta chain: BN341_13450.
2. dADP <=> dATP. ATP + dADP <=> ADP + dATP (R01137, EC 2.7.4.6). Catalysed by nucleoside-diphosphate kinase: BN341_4770.
3. New starting compound: GDP => dGDP. dGDP + Thioredoxin disulfide + H2O <=> GDP + Thioredoxin (R02019, EC 1.17.4.1). Catalysed by ribonucleoside-diphosphate reductase alpha chain: BN341_3610; ribonucleoside-diphosphate reductase beta chain: BN341_13450.
4. dGDP <=> dGTP. ATP + dGDP <=> ADP + dGTP (R01857, EC 2.7.4.6). Catalysed by nucleoside-diphosphate kinase: BN341_4770.
5. New starting compound: CDP => dCDP. dCDP + Thioredoxin disulfide + H2O <=> Thioredoxin + CDP (R02024, EC 1.17.4.1). Catalysed by ribonucleoside-diphosphate reductase alpha chain: BN341_3610; ribonucleoside-diphosphate reductase beta chain: BN341_13450.
6. dCDP => dCTP. ATP + dCDP <=> ADP + dCTP (R02326, EC 2.7.4.6). Catalysed by nucleoside-diphosphate kinase: BN341_4770.
7. New starting compound: UDP => dUDP. dUDP + Thioredoxin disulfide + H2O <=> Thioredoxin + UDP (R02018, EC 1.17.4.1). Catalysed by ribonucleoside-diphosphate reductase alpha chain: BN341_3610; ribonucleoside-diphosphate reductase beta chain: BN341_13450.
8. dUDP => dUTP. ATP + dUDP <=> ADP + dUTP (R02331, EC 2.7.4.6). Catalysed by nucleoside-diphosphate kinase: BN341_4770.

## De novo purine biosynthesis, PRPP + glutamine => IMP (module M00048, partly present)
1. 5-Phospho-alpha-D-ribose 1-diphosphate + L-Glutamine => 5-Phosphoribosylamine. 5-Phosphoribosylamine + Diphosphate + L-Glutamate <=> L-Glutamine + 5-Phospho-alpha-D-ribose 1-diphosphate + H2O (R01072, EC 2.4.2.14). Catalysed by amidophosphoribosyltransferase: BN341_12460.
2. 5-Phosphoribosylamine => 5'-Phosphoribosylglycinamide. ATP + 5-Phosphoribosylamine + Glycine <=> ADP + Orthophosphate + 5'-Phosphoribosylglycinamide (R04144, EC 6.3.4.13). Catalysed by phosphoribosylamine---glycine ligase: BN341_13380.
3. 5'-Phosphoribosylglycinamide => 5'-Phosphoribosyl-N-formylglycinamide. 10-Formyltetrahydrofolate + 5'-Phosphoribosylglycinamide <=> Tetrahydrofolate + 5'-Phosphoribosyl-N-formylglycinamide (R04325, EC 2.1.2.2). Catalysed by phosphoribosylglycinamide formyltransferase 1: BN341_710, BN341_740.
4. 5'-Phosphoribosyl-N-formylglycinamide => 2-(Formamido)-N1-(5'-phosphoribosyl)acetamidine. ATP + 5'-Phosphoribosyl-N-formylglycinamide + L-Glutamine + H2O <=> ADP + Orthophosphate + 2-(Formamido)-N1-(5'-phosphoribosyl)acetamidine + L-Glutamate (R04463, EC 6.3.5.3). Catalysed by phosphoribosylformylglycinamidine synthase subunit PurL: BN341_4030.
5. 2-(Formamido)-N1-(5'-phosphoribosyl)acetamidine => Aminoimidazole ribotide. ATP + 2-(Formamido)-N1-(5'-phosphoribosyl)acetamidine <=> ADP + Orthophosphate + Aminoimidazole ribotide (R04208, EC 6.3.3.1). Catalysed by phosphoribosylformylglycinamidine cyclo-ligase: BN341_13980.
6. Aminoimidazole ribotide => 5-Carboxyamino-1-(5-phospho-D-ribosyl)imidazole. Reaction R07404. No gene is listed for this step.
7. 5-Carboxyamino-1-(5-phospho-D-ribosyl)imidazole <=> 1-(5-Phospho-D-ribosyl)-5-amino-4-imidazolecarboxylate. Reaction R07405. No gene is listed for this step.
8. 1-(5-Phospho-D-ribosyl)-5-amino-4-imidazolecarboxylate <=> 1-(5'-Phosphoribosyl)-5-amino-4-(N-succinocarboxamide)-imidazole. Reaction R04591. No gene is listed for this step.
9. 1-(5'-Phosphoribosyl)-5-amino-4-(N-succinocarboxamide)-imidazole <=> 1-(5'-Phosphoribosyl)-5-amino-4-imidazolecarboxamide. 1-(5'-Phosphoribosyl)-5-amino-4-(N-succinocarboxamide)-imidazole <=> Fumarate + 1-(5'-Phosphoribosyl)-5-amino-4-imidazolecarboxamide (R04559, EC 4.3.2.2). Catalysed by adenylosuccinate lyase: BN341_16570.
10. 1-(5'-Phosphoribosyl)-5-amino-4-imidazolecarboxamide => 1-(5'-Phosphoribosyl)-5-formamido-4-imidazolecarboxamide. Reaction R04560 or R06975. No gene is listed for this step.
11. 1-(5'-Phosphoribosyl)-5-formamido-4-imidazolecarboxamide <=> IMP. Reaction R01127. No gene is listed for this step.

## Further reactions
  IMP => Inosine. IMP + H2O <=> Inosine + Orthophosphate (R01126, EC 3.1.3.5). Catalysed by 5'/3'-nucleotidase: BN341_16070.
  AMP => Adenosine. AMP + H2O <=> Adenosine + Orthophosphate (R00183, EC 3.1.3.5). Catalysed by 5'/3'-nucleotidase: BN341_16070.
  GMP => Guanosine. GMP + H2O <=> Guanosine + Orthophosphate (R01227, EC 3.1.3.5). Catalysed by 5'/3'-nucleotidase: BN341_16070.
  D-Ribose 5-phosphate => 5-Phospho-alpha-D-ribose 1-diphosphate. ATP + D-Ribose 5-phosphate <=> AMP + 5-Phospho-alpha-D-ribose 1-diphosphate (R01049, EC 2.7.6.1). Catalysed by ribose-phosphate pyrophosphokinase: BN341_15560.
  1-(5'-Phosphoribosyl)-5-amino-4-imidazolecarboxamide <=> 5-Amino-4-imidazolecarboxyamide. 1-(5'-Phosphoribosyl)-5-amino-4-imidazolecarboxamide + Diphosphate <=> 5-Amino-4-imidazolecarboxyamide + 5-Phospho-alpha-D-ribose 1-diphosphate (R04378, EC 2.4.2.7). Catalysed by adenine phosphoribosyltransferase: BN341_15700.
  dAMP <=> dADP. ATP + dAMP <=> ADP + dADP (R01547, EC 2.7.4.3). Catalysed by adenylate kinase: BN341_80.
  dAMP <=> Deoxyadenosine. dAMP + H2O <=> Deoxyadenosine + Orthophosphate (R02088, EC 3.1.3.5). Catalysed by 5'/3'-nucleotidase: BN341_16070.
  AMP <=> Adenine. AMP + Diphosphate <=> Adenine + 5-Phospho-alpha-D-ribose 1-diphosphate (R00190, EC 2.4.2.7). Catalysed by adenine phosphoribosyltransferase: BN341_15700.
  Xanthine => Xanthosine 5'-phosphate. Xanthosine 5'-phosphate + Diphosphate <=> Xanthine + 5-Phospho-alpha-D-ribose 1-diphosphate (R02142, EC 2.4.2.22). Catalysed by xanthine phosphoribosyltransferase: BN341_17770.
  Xanthosine 5'-phosphate => Xanthosine. Xanthosine 5'-phosphate + H2O <=> Xanthosine + Orthophosphate (R02719, EC 3.1.3.5). Catalysed by 5'/3'-nucleotidase: BN341_16070.
  Urea => HCO3- + Ammonia. Urea + 2 H2O <=> HCO3- + 2 Ammonia (R13420, EC 3.5.1.5). Catalysed by urease subunit alpha: BN341_17040.
  ADP => P1,P4-Bis(5'-adenosyl)tetraphosphate. ADP + ATP <=> Orthophosphate + P1,P4-Bis(5'-adenosyl)tetraphosphate (R00126, EC 2.7.7.53). Catalysed by ATP adenylyltransferase: BN341_15580.
  GMP => IMP. IMP + Ammonia + NADP+ <=> GMP + NADPH + H+ (R01134, EC 1.7.1.7). Catalysed by GMP reductase: BN341_4790.
  Guanine => GMP. GMP + Diphosphate <=> Guanine + 5-Phospho-alpha-D-ribose 1-diphosphate (R01229, EC 2.4.2.22). Catalysed by xanthine phosphoribosyltransferase: BN341_17770.
  dGTP => dGMP. dGTP + H2O <=> dGMP + Diphosphate (R01855, EC 3.6.1.-). Catalysed by XTP/dITP diphosphohydrolase: BN341_4540.
  dGMP <=> Deoxyguanosine. dGMP + H2O <=> Deoxyguanosine + Orthophosphate (R01968, EC 3.1.3.5). Catalysed by 5'/3'-nucleotidase: BN341_16070.
  dGMP <=> dGDP. ATP + dGMP <=> ADP + dGDP (R02090, EC 2.7.4.8). Catalysed by guanylate kinase: BN341_3060.
  N6-Succino-2-amino-2'-deoxyadenylate => dZMP. N6-Succino-2-amino-2'-deoxyadenylate <=> dZMP + Fumarate (R12851, EC 4.3.2.2). Catalysed by adenylosuccinate lyase: BN341_16570.
  dZMP => dZDP. dZMP + ATP <=> dZDP + ADP (R12852, EC 2.7.4.8). Catalysed by guanylate kinase: BN341_3060.
  dZDP => dZTP. dZDP + ATP <=> dZTP + ADP (R12853, EC 2.7.4.6). Catalysed by nucleoside-diphosphate kinase: BN341_4770.
  GTP => Guanosine 3'-diphosphate 5'-triphosphate. ATP + GTP <=> AMP + Guanosine 3'-diphosphate 5'-triphosphate (R00429, EC 2.7.6.5). Catalysed by GTP diphosphokinase / guanosine-3',5'-bis(diphosphate) 3'-diphosphatase: BN341_10930.
  Guanosine 3',5'-bis(diphosphate) <=> GDP. Guanosine 3',5'-bis(diphosphate) + H2O <=> GDP + Diphosphate (R00336, EC 3.1.7.2). Catalysed by GTP diphosphokinase / guanosine-3',5'-bis(diphosphate) 3'-diphosphatase: BN341_10930.
  IDP <=> ITP. ATP + IDP <=> ADP + ITP (R00722, EC 2.7.4.6). Catalysed by nucleoside-diphosphate kinase: BN341_4770.
  ITP => IMP. ITP + H2O <=> IMP + Diphosphate (R00720, EC 3.6.1.66). Catalysed by XTP/dITP diphosphohydrolase: BN341_4540.
  alpha-D-Ribose 1-phosphate <=> D-Ribose 5-phosphate (R01057, EC 5.4.2.2). Catalysed by phosphomannomutase / phosphoglucomutase: BN341_790.
  XTP => Xanthosine 5'-phosphate. XTP + H2O <=> Xanthosine 5'-phosphate + Diphosphate (R02720, EC 3.6.1.66). Catalysed by XTP/dITP diphosphohydrolase: BN341_4540.
  dIDP <=> dITP. ATP + dIDP <=> ADP + dITP (R03530, EC 2.7.4.6). Catalysed by nucleoside-diphosphate kinase: BN341_4770.
  dITP => 2'-Deoxyinosine 5'-phosphate. dITP + H2O <=> 2'-Deoxyinosine 5'-phosphate + Diphosphate (R03531, EC 3.6.1.66). Catalysed by XTP/dITP diphosphohydrolase: BN341_4540.
  3'-AMP => Adenosine. 3'-AMP + H2O <=> Adenosine + Orthophosphate (R01562, EC 3.1.3.6). Catalysed by 5'/3'-nucleotidase: BN341_16070.
  Guanosine 3'-phosphate => Guanosine. Guanosine 3'-phosphate + H2O <=> Guanosine + Orthophosphate (R02148, EC 3.1.3.6). Catalysed by 5'/3'-nucleotidase: BN341_16070.
  Adenylyl sulfate => P1,P4-Bis(5'-adenosyl)tetraphosphate. Adenylyl sulfate + ATP <=> Sulfate + P1,P4-Bis(5'-adenosyl)tetraphosphate (R01618, EC 2.7.7.53). Catalysed by ATP adenylyltransferase: BN341_15580.

## Modules complete in this genome
  Adenine ribonucleotide biosynthesis, IMP => ADP,ATP (M00049)
  Guanine ribonucleotide biosynthesis, IMP => GDP,GTP (M00050)
  Deoxyribonucleotide biosynthesis, ADP/GDP/CDP/UDP => dATP/dGTP/dCTP/dUTP (M00053)
  PRPP biosynthesis, ribose-5P => PRPP (M00005)
